A KEGG organism pathway
Organism: Halomonas piscis (Prokaryotes > Bacteria > other Gammaproteobacteria > Halomonas)
Projected from a reference pathway through KEGG orthologs, so not all of it need apply to this organism.

[Reaction sequence 1]
(1) D-Glucose 1-phosphate => dTDP-glucose. dTTP + D-Glucose 1-phosphate <=> Diphosphate + dTDP-glucose (R02328, EC 2.7.7.24). Catalysed by glucose-1-phosphate thymidylyltransferase: rfbA (P1P91_06050).
(2) dTDP-glucose => dTDP-4-oxo-6-deoxy-D-glucose. dTDP-glucose <=> dTDP-4-oxo-6-deoxy-D-glucose + H2O (R06513, EC 4.2.1.46). Catalysed by dTDP-glucose 4,6-dehydratase: rfbB (P1P91_06040).
(3) dTDP-4-oxo-6-deoxy-D-glucose <=> dTDP-4-dehydro-beta-L-rhamnose (R06514, EC 5.1.3.13). Catalysed by dTDP-4-dehydrorhamnose 3,5-epimerase: rfbC (P1P91_05720).
(4) dTDP-4-dehydro-beta-L-rhamnose => dTDP-L-rhamnose. dTDP-L-rhamnose + NADP+ <=> dTDP-4-dehydro-beta-L-rhamnose + NADPH + H+ (R02777, EC 1.1.1.133). Catalysed by dTDP-4-dehydrorhamnose reductase: P1P91_02055, rfbD (P1P91_06045).

[Further reactions]
- D-Glucose 1-phosphate <=> D-Glucose 6-phosphate (R08639, EC 5.4.2.2). Catalysed by phosphomannomutase / phosphoglucomutase: P1P91_03455.
- 1D-myo-Inositol 3-phosphate => myo-Inositol. 1D-myo-Inositol 3-phosphate + H2O <=> myo-Inositol + Orthophosphate (R01187, EC 3.1.3.25). Catalysed by myo-inositol-1(or 4)-monophosphatase: P1P91_00875, P1P91_04150.

Name of this pathway: Streptomycin biosynthesis - Halomonas piscis
KEGG pathway hpis00521
Class: Metabolism > Biosynthesis of other secondary metabolites

[Modules complete in this genome]
- dTDP-L-Rha biosynthesis, Glc-1P => dTDP-L-Rha (M00793)
